Organism: Rubrivivax rivuli. Proteins placed by automatic annotation (unreviewed entries).

Member: cysteine desulfurase (EC 2.8.1.7). Genes: iscS (EOE66_13840, A0A437RET0)
  (sulfur carrier)-H + L-cysteine = (sulfur carrier)-SH + L-alanine [RHEA:43892]

Pathway: iron-sulfur cluster biosynthesis (cofactor biosynthesis) in Rubrivivax rivuli.
